1-deoxy-D-xylulose 5-phosphate biosynthesis in Bacillus nakamurai

Class: Metabolic intermediate biosynthesis. Proteins placed by automatic annotation (unreviewed entries).

Sub-pathway: 1-deoxy-D-xylulose 5-phosphate from D-glyceraldehyde 3-phosphate and pyruvate
Step 1 of 1: 1-deoxy-D-xylulose-5-phosphate synthase (EC 2.2.1.7). Genes: dxs (AXI58_17230, A0A150F6I0)
  D-glyceraldehyde 3-phosphate + pyruvate + H(+) = 1-deoxy-D-xylulose 5-phosphate + CO2 [RHEA:12605]
